AGORA2 Melainabacterium MEL A1: Peptide metabolism
Organism: Melainabacterium MEL A1
18 reactions and 4 genes.
Reactions are grouped by the subsystem they have in other AGORA2 strains.

reaction | equation | compartment | EC | gene rule | PMID
ALAASP1c: Hydrolysis of L-alanyl-L-aspartate | L-alanyl-L-aspartate + H2O <-> L-alanine + L-aspartate | cytoplasm | 3.4.11.23 | 6666666.50238.peg.512 or 6666666.50238.peg.1795 or 6666666.50238.peg.1577 or 6666666.50238.peg.660 | -
ALAGLN1c: Hydrolysis of L-alanyl-L-glutamine | L-alanyl-L-glutamine + H2O <-> L-alanine + L-glutamine | cytoplasm | 3.4.11.23 | 6666666.50238.peg.512 or 6666666.50238.peg.1795 or 6666666.50238.peg.1577 or 6666666.50238.peg.660 | -
ALAGLU1c: Hydrolysis of L-alanyl-L-glutamate | L-alanyl-L-glutamate + H2O <-> L-alanine + L-glutamate | cytoplasm | 3.4.11.23 | 6666666.50238.peg.512 or 6666666.50238.peg.1795 or 6666666.50238.peg.1577 or 6666666.50238.peg.660 | -
ALAGLY1c: Hydrolysis of L-alanylglycine | L-alanylglycine + H2O <-> L-alanine + Glycine | cytoplasm | 3.4.11.23 | 6666666.50238.peg.512 or 6666666.50238.peg.1795 or 6666666.50238.peg.1577 or 6666666.50238.peg.660 | -
ALAHIS1c: Hydrolysis of L-alanyl-L-histidine | L-alanyl-L-histidine + H2O <-> L-alanine + L-histidine | cytoplasm | 3.4.11.23 | 6666666.50238.peg.512 or 6666666.50238.peg.1795 or 6666666.50238.peg.1577 or 6666666.50238.peg.660 | -
ALALEU1c: Hydrolysis of L-alanyl-L-leucine | L-alanyl-L-leucine + H2O <-> L-alanine + L-leucine | cytoplasm | 3.4.11.23 | 6666666.50238.peg.512 or 6666666.50238.peg.1795 or 6666666.50238.peg.1577 or 6666666.50238.peg.660 | -
ALATHR1c: Hydrolysis of L-alanyl-L-threonine | L-alanyl-L-threonine + H2O <-> L-alanine + L-threonine | cytoplasm | 3.4.11.23 | 6666666.50238.peg.512 or 6666666.50238.peg.1795 or 6666666.50238.peg.1577 or 6666666.50238.peg.660 | -
METALA1c: Hydrolysis of L-methionyl-L-alanine | H2O + L-methionyl-L-alanine <-> L-alanine + L-methionine | cytoplasm | 3.4.11.23 | 6666666.50238.peg.512 or 6666666.50238.peg.1577 or 6666666.50238.peg.660 or 6666666.50238.peg.1795 | -
GLYMET1c: Hydrolysis of Glycyl-L-methionine | Glycyl-L-methionine + H2O <-> Glycine + L-methionine | cytoplasm | 3.4.11.23 | 6666666.50238.peg.512 or 6666666.50238.peg.1795 or 6666666.50238.peg.1577 or 6666666.50238.peg.660 | -
GLYASN1c: Hydrolysis of Glycyl-L-asparagine | Glycyl-L-asparagine + H2O <-> L-asparagine + Glycine | cytoplasm | 3.4.11.23 | 6666666.50238.peg.512 or 6666666.50238.peg.1795 or 6666666.50238.peg.1577 or 6666666.50238.peg.660 | -
GLYASP1c: Hydrolysis of Glycyl-L-aspartate | Glycyl-L-aspartate + H2O <-> L-aspartate + Glycine | cytoplasm | 3.4.11.23 | 6666666.50238.peg.512 or 6666666.50238.peg.1795 or 6666666.50238.peg.1577 or 6666666.50238.peg.660 | -
GLYGLN1c: Hydrolysis of Glycyl-L-glutamine | Glycyl-L-glutamine + H2O <-> L-glutamine + Glycine | cytoplasm | 3.4.11.23 | 6666666.50238.peg.512 or 6666666.50238.peg.1795 or 6666666.50238.peg.1577 or 6666666.50238.peg.660 | -
GLYGLU1c: Hydrolysis of Glycyl-L-glutamate | Glycyl-L-glutamate + H2O <-> L-glutamate + Glycine | cytoplasm | 3.4.11.23 | 6666666.50238.peg.512 or 6666666.50238.peg.1795 or 6666666.50238.peg.1577 or 6666666.50238.peg.660 | -
GLYLEUHYDROc: Hydrolysis of Glycylleucine | Glycylleucine + H2O <-> Glycine + L-leucine | cytoplasm | 3.4.11.2 | 6666666.50238.peg.512 or 6666666.50238.peg.1795 or 6666666.50238.peg.1577 or 6666666.50238.peg.660 | -
GLYPHEHYc: Hydrolysis of Glycylphenylalanine | Glycylphenylalanine + H2O <-> Glycine + L-phenylalanine | cytoplasm | 3.4.11.2 | 6666666.50238.peg.512 or 6666666.50238.peg.1795 or 6666666.50238.peg.1577 or 6666666.50238.peg.660 | -
GLYPROPRO1c: Hydrolysis of Prolylglycine | Glycylproline + H2O <-> Glycine + L-proline | cytoplasm | 3.4.13.18 | 6666666.50238.peg.512 or 6666666.50238.peg.1795 or 6666666.50238.peg.1577 or 6666666.50238.peg.660 | -
GLYTYR1c: Hydrolysis of Glycyl-L-tyrosine | Glycyl-L-tyrosine + H2O <-> Glycine + L-tyrosine | cytoplasm | 3.4.11.23 | 6666666.50238.peg.512 or 6666666.50238.peg.1795 or 6666666.50238.peg.1577 or 6666666.50238.peg.660 | -
AMPTASEGC: Gly-Cys aminopeptidase | Gly-Cys + H2O -> L-cysteine + Glycine | cytoplasm | - | 6666666.50238.peg.512 or 6666666.50238.peg.1795 or 6666666.50238.peg.1577 or 6666666.50238.peg.660 | -

Genes: 6666666.50238.peg.512, 6666666.50238.peg.1795, 6666666.50238.peg.1577, 6666666.50238.peg.660